Fatty acids biosynthesis in Methanomassiliicoccales archaeon LGM-DZ1

Genome GCA_030168595.1 (Thermoplasmatota); 1 of 15 orthologous groups present.

- PaaJ, Acetyl-CoA acetyltransferase (COG0183; EC 2.3.1.9): O8W32_02405 (WII09695.1, 387 aa), O8W32_05425 (WII08615.1, 392 aa)
Not found in this genome: AccA (COG0825), AccB (COG0511), AccC (COG0439), AccD (COG0777), FabD (COG0331), FabH (COG0332), FabG (COG1028), FabA (COG0764), FabI (COG0623), FabB (COG0304), FadB (COG1250), CaiD (COG1024), CaiA (COG1960), AcpP (COG0236)
